UDP-N-acetyl-D-glucosamine biosynthesis I

Organism: Rhodobacter sphaeroides 2.4.1
Source: GCF_000012905Cyc 28.1 (computationally predicted pathway/genome database)

Reactions in order:
1. D-glucopyranose 6-phosphate <=> β-D-fructofuranose 6-phosphate (EC 5.3.1.9; PGLUCISOM-RXN)
   enzyme: glucose-6-phosphate isomerase, encoded by pgi (RSP_2736)
2. β-D-fructofuranose 6-phosphate + L-glutamine <=> D-glucosamine 6-phosphate + L-glutamate (EC 2.6.1.16; L-GLN-FRUCT-6-P-AMINOTRANS-RXN)
   enzyme: glutamine--fructose-6-phosphate transaminase, encoded by glmS (RSP_2502)
   enzyme: putative glucosamine--fructose-6-phosphate aminotransferase (isomerizing), encoded by RSP_1447
3. D-glucosamine 6-phosphate <=> α-D-glucosamine 1-phosphate (EC 5.4.2.10; 5.4.2.10-RXN)
   enzyme: phosphoglucosamine mutase, encoded by RSP_1863
4. acetyl-CoA + α-D-glucosamine 1-phosphate => N-acetyl-α-D-glucosamine 1-phosphate + coenzyme A + H+ (EC 2.3.1.157; 2.3.1.157-RXN)
   enzyme: glucosamine-1-phosphate N-acetyltransferase; UDP-N-acetylglucosamine pyrophosphorylase, encoded by glmU (RSP_2503)
5. UTP + N-acetyl-α-D-glucosamine 1-phosphate + H+ => UDP-N-acetyl-α-D-glucosamine + diphosphate (EC 2.7.7.23; NAG1P-URIDYLTRANS-RXN)
   enzyme: glucosamine-1-phosphate N-acetyltransferase; UDP-N-acetylglucosamine pyrophosphorylase, encoded by glmU (RSP_2503)

Genes (5): pgi, glmS, RSP_1447, RSP_1863, glmU

Identifier: UDPNAGSYN-PWY
Synonyms: UDP-N-acetyl-D-glucosamine biosynthesis
Pathway class: UDP-N-acetyl-D-glucosamine Biosynthesis
Evidence: computational
